S-adenosyl-L-methionine biosynthesis in Paraglaciecola polaris LMG 21857

Class: Amino-acid biosynthesis. Proteins placed by automatic annotation (unreviewed entries).

Sub-pathway: S-adenosyl-L-methionine from L-methionine
Step 1 of 1: methionine adenosyltransferase (EC 2.5.1.6). Genes: metK (GPLA_4177, K6ZG92)
  L-methionine + ATP + H2O = S-adenosyl-L-methionine + phosphate + diphosphate [RHEA:21080]
